MapMan bin: Vesicle trafficking > exocytic trafficking > exocytosis regulation > Exocyst-associated SCD complex > component SCD2
Species: Acer truncatum
Database: MapMan bin assignment (PLAZA 5.0)
Identifier: 22.5.2.1.2
Parent bin: Vesicle trafficking > exocytic trafficking > exocytosis regulation > Exocyst-associated SCD complex

Genes assigned to this bin (3):
- Atru.chr11.2422
- Atru.chr2.630
- Atru.chr6.1899
